MapMan bin: Protein modification > cysteine disulfide formation > mitochondrion > disulfide carrier protein (MIA40)
Species: Brassica oleracea
Database: MapMan bin assignment (PLAZA 5.0)
Identifier: 18.12.3.2
Parent bin: Protein modification > cysteine disulfide formation > mitochondrion

Genes assigned to this bin (1):
- BolC7t44940H
